XMP biosynthesis via salvage pathway in Salinicoccus hispanicus

Class: Purine metabolism. Proteins placed by automatic annotation (unreviewed entries).

Sub-pathway: XMP from xanthine
Step 1 of 1: xanthine phosphoribosyltransferase (EC 2.4.2.22). Genes: xpt (GQ671_01270, A0A6N8TW64)
  XMP + diphosphate = xanthine + 5-phospho-alpha-D-ribose 1-diphosphate [RHEA:10800]
